Methanogenesis from CO(2) in Methanocella conradii HZ254

Class: One-carbon metabolism. Proteins placed by automatic annotation (unreviewed entries).

Sub-pathway: 5,10-methenyl-5,6,7,8-tetrahydromethanopterin from CO(2)
Step 1 of 3: formylmethanofuran dehydrogenase (EC 1.2.7.12). Genes: fwdC (Mtc_2468, H8I7I3)
  N-formylmethanofuran + 2 oxidized [2Fe-2S]-[ferredoxin] + H2O = methanofuran + 2 reduced [2Fe-2S]-[ferredoxin] + CO2 + H(+) [RHEA:19841]
Step 2 of 3: formylmethanofuran--tetrahydromethanopterin N-formyltransferase (EC 2.3.1.101). Genes: ftr (Mtc_1916, H8I4R1)
  N-formylmethanofuran + 5,6,7,8-tetrahydromethanopterin + H(+) = N(5)-formyl-5,6,7,8-tetrahydromethanopterin + methanofuran [RHEA:18061]
Step 3 of 3: methenyltetrahydromethanopterin cyclohydrolase (EC 3.5.4.27). Genes: mch-2 (Mtc_1978, H8I671), mch-1 (Mtc_1063, H8I6Y9)
  5,10-methenyl-5,6,7,8-tetrahydromethanopterin + H2O = N(5)-formyl-5,6,7,8-tetrahydromethanopterin + H(+) [RHEA:19053]

Sub-pathway: 5,10-methylene-5,6,7,8-tetrahydromethanopterin from 5,10-methenyl-5,6,7,8-tetrahydromethanopterin (coenzyme F420 route)
Step 1 of 1: methylenetetrahydromethanopterin dehydrogenase (EC 1.5.98.1). Genes: mtd (Mtc_1592, H8I793)
  5,10-methylenetetrahydromethanopterin + oxidized coenzyme F420-(gamma-L-Glu)(n) + 2 H(+) = 5,10-methenyl-5,6,7,8-tetrahydromethanopterin + reduced coenzyme F420-(gamma-L-Glu)(n) [RHEA:16721]

Sub-pathway: methyl-coenzyme M from 5,10-methylene-5,6,7,8-tetrahydromethanopterin
Step 1 of 2: 5,10-methylenetetrahydromethanopterin reductase (EC 1.5.98.2). Genes: mer (Mtc_0135, H8I6L5)
  5-methyl-5,6,7,8-tetrahydromethanopterin + oxidized coenzyme F420-(gamma-L-Glu)(n) + H(+) = 5,10-methylenetetrahydromethanopterin + reduced coenzyme F420-(gamma-L-Glu)(n) [RHEA:21144]
Step 2 of 2: tetrahydromethanopterin S-methyltransferase (EC 7.2.1.4). Genes: mtrE (Mtc_0936, H8I4D5), mtrD (Mtc_0937, H8I4D6), mtrC (Mtc_0938, H8I4D7), mtrB (Mtc_0939, H8I4D8), mtrA-1 (Mtc_0940, H8I4D9), mtrG (Mtc_0942, H8I4E1)
  5-methyl-5,6,7,8-tetrahydromethanopterin + coenzyme M + 2 Na(+)(in) = 5,6,7,8-tetrahydromethanopterin + methyl-coenzyme M + 2 Na(+)(out) [RHEA:53492]
